MapMan bin: RNA biosynthesis > RNA polymerase III-dependent transcription > TFIIIc transcription factor complex > promotor-binding component TFC3
Species: Chenopodium quinoa
Database: MapMan bin assignment (PLAZA 5.0)
Identifier: 15.4.4.3
Parent bin: RNA biosynthesis > RNA polymerase III-dependent transcription > TFIIIc transcription factor complex

Genes assigned to this bin (2):
- AUR62010285
- AUR62039104
